A KEGG organism pathway
Organism: Sulfitobacter alexandrii (Prokaryotes > Bacteria > Alphaproteobacteria > Sulfitobacter)
The steps and any description are KEGG's general ones. This genome's genes are matched to them by orthology.

Interactions and regulation (reference wiring, genes placed by orthology)
* BOO69_08790 [cheA] activates BOO69_08785 [cheY]/BOO69_08805 [cheY] and BOO69_08820 [cheB] by phosphorylation.
* BOO69_08820 [cheB] activates and inhibits BOO69_12425 [mcp] by demethylation.
* BOO69_12425 [mcp] activates the complex of BOO69_08795 [cheW] + BOO69_08790 [cheA].
* BOO69_08785 [cheY]/BOO69_08805 [cheY] acts indirectly on the complex of BOO69_10780 [fliM] + BOO69_11450 [fliG].
* BOO69_08815 [cheD] activates BOO69_12425 [mcp].
* BOO69_08800 [cheR] activates and inhibits BOO69_12425 [mcp] by methylation.
* D-Ribose activates BOO69_02825 [rbsB]/BOO69_20590 [rbsB]/BOO69_20755 [rbsB].
* Dipeptide activates BOO69_18175 [dppA].

Genes
* BOO69_12425: hypothetical protein [K03406]
* BOO69_02825: ABC transporter substrate-binding protein [K10439]
* BOO69_20590: ABC transporter substrate-binding protein [K10439]
* BOO69_20755: hypothetical protein [K10439]
* BOO69_18175: peptide ABC transporter substrate-binding protein [K12368]
* BOO69_08790: chemotaxis protein CheA [K03407; EC 2.7.13.3]
* BOO69_08795: chemotaxis protein CheW [K03408]
* BOO69_08785: response regulator [K03413]
* BOO69_08805: hypothetical protein [K03413]
* BOO69_08820: hypothetical protein [K03412; EC 3.1.1.61, 3.5.1.44]
* BOO69_08815: chemotaxis protein CheD [K03411; EC 3.5.1.44]
* BOO69_08800: hypothetical protein [K00575; EC 2.1.1.80]
* BOO69_11450: flagellar motor switch protein FliG [K02410]
* BOO69_10780: hypothetical protein [K02416]

This pathway is Bacterial chemotaxis - Sulfitobacter alexandrii.
KEGG pathway suam02030
Class: Cellular Processes > Cell motility
